One subsystem of Gut microbiome atlas model msp_1031, a genome-scale metabolic model of unclassified Sutterella (metagenomic species pangenome msp_1031): 15 reactions.
The model file names no subsystems; reactions are grouped by the subsystem or pathway that their identifiers have in BiGG, VMH, KEGG or MetaCyc, so a group may be only a fragment of its pathway.

1. sn-Glycero-3-phosphocholine glycerophosphohydrolase, EC 3.1.4.2, 3.1.4.46
   H2O + Glycerophosphocholine => Glycerol-3-phosphate + Choline  (cytosol)

2. sn-Glycerol-3-phosphate:(acceptor) 2-oxidoreductase, EC 1.1.99.5
   FAD + Glycerol-3-phosphate <=> Glycerone-phosphate + FADH2  (cytosol)

3. sn-Glycerol-3-phosphate:NAD+ 2-oxidoreductase, EC 1.1.1.8, 1.1.1.94, 1.1.1.261
   NADH + H+ + Glycerone-phosphate => NAD + Glycerol-3-phosphate  (cytosol)

4. CTP:sn-glycerol-3-phosphate cytidylyltransferase, EC 2.7.7.39
   CTP + Glycerol-3-phosphate <=> PPi + CDPglycerol  (cytosol)

5. CDPdiacylglycerol:sn-glycerol-3-phosphate 3-phosphatidyltransferase, EC 2.7.8.5
   Glycerol-3-phosphate + CDP-diacylglycerol => CMP + Phosphatidylglycerophosphate  (cytosol)

6. Phosphatidylglycerophosphate phosphohydrolase, EC 3.1.3.27
   H2O + Phosphatidylglycerophosphate => Phosphate + H+ + Phosphatidylglycerol  (cytosol)

7. rxn06081, EC 2.7.8.-
   CDP-diacylglycerol + Phosphatidylglycerol => CMP + Cardiolipin  (cytosol)

8. sn-Glycero-3-phosphoethanolamine glycerophosphohydrolase, EC 3.1.4.2, 3.1.4.46
   H2O + Glycerophosphoethanolamine => Glycerol-3-phosphate + Aminoethanol  (cytosol)

9. CTP:choline-phosphate cytidylyltransferase, EC 2.7.7.15
   CTP + Phosphocholine <=> PPi + CDPcholine  (cytosol)

10. CTP:ethanolamine-phosphate cytidylyltransferase, EC 2.7.7.14
   CTP + Phosphoethanolamine <=> PPi + CDPethanolamine  (cytosol)

11. CTP:phosphatidate cytidyltransferase, EC 2.7.7.41
   CTP + 1,2-diacyl-sn-glycerol 3-phosphate <=> PPi + CDP-diacylglycerol  (cytosol)

12. Phsophatidyl-L-serine carboxy-lyase, EC 4.1.1.65
   H+ + ps_BS => CO2 + Phosphatidylethanolamine  (cytosol)

13. S-Adenosyl-L-methionine:ethanolamine-phosphate N-methyltransferase, EC 2.1.1.103
   S-Adenosyl-L-methionine + Phosphoethanolamine => S-Adenosyl-homocysteine + H+ + N-Methylethanolamine phosphate  (cytosol)

14. S-Adenosyl-L-methionine:phosphodimethylethanolamine, EC 2.1.1.103
   S-Adenosyl-homocysteine + H+ + Phosphocholine => S-Adenosyl-L-methionine + Phosphodimethylethanolamine  (cytosol)

15. S-Adenosyl-L-methionine:methylethanolamine phosphate, EC 2.1.1.103
   S-Adenosyl-L-methionine + N-Methylethanolamine phosphate => S-Adenosyl-homocysteine + H+ + Phosphodimethylethanolamine  (cytosol)

Subsystem: Glycerophospholipid metabolism